Prpsap1
Organism: Mus musculus (translated from human by orthology)
Identifier: B1AT82

Regulation collected from pathway and interaction resources:
1. E2f4 (Transcription factor E2F4) induces transcription of Prpsap1 [DoRothEA-A, HTRIdb, PAZAR, ReMap, RegNetwork, TRED, DoRothEA confidence A; PMID 17531812]
2. Binding partners, no direction known: Ddx19b [HPRD, SPIKE; PMID 16169070]; Plekhf2 [HPRD, SPIKE; PMID 16189514]; Prps1 [HINT, HPRD, HuRI, IntAct, SPIKE; PMID 25910212, 33961781, 9366267, 16189514, 25416956, 31515488, 32296183]; Prps1l3 [HINT, HPRD, HuRI, IntAct, SPIKE; PMID 25910212, 33961781, 9366267, 16189514, 25416956, 31515488, 32296183]; Prps2 [HINT, HPRD, HuRI, IntAct; PMID 33961781, 9366267, 25416956]; Prpsap1 [HPRD, HuRI, IntAct; PMID 16189514, 19447967, 32296183]; Prpsap2 [HINT, HuRI, IntAct; PMID 33961781, 32296183]